Organism: Physcomitrium patens
Source: MapMan bin assignment (MapMan store resource 542)

Genes assigned to this bin (3):
- pp3s46_240v3.1
- pp3c1_18250v3.1
- pp3c2_19430v3.1

MapMan bin: Nucleotide metabolism > pyrimidines > de novo biosynthesis > carbamoyl phosphate synthetase heterodimer > large subunit CarB
Identifier: 6.2.1.1.1
Parent bin: Nucleotide metabolism > pyrimidines > de novo biosynthesis > carbamoyl phosphate synthetase heterodimer
